Organism: Pan troglodytes

Ligands in cell-cell communication lists:
- CD24: listed by ConnectomeDB2025; inferred from the human pair; PMID 20351695
- LGALS3BP: listed by ConnectomeDB2025; inferred from the human pair; PMID 25320078
- SELPLG: listed by ConnectomeDB2025; inferred from the human pair; PMID 27892504

Receptor: SIGLEC5